Pathway: Amino sugar and nucleotide sugar metabolism - Persicimonas caeni
KEGG pathway pcay00520
Organism: Persicimonas caeni (Prokaryotes > Bacteria > Deltaproteobacteria > Persicimonas)
Derived from the reference map by orthology, which does not show that the pathway is active here.
Class: Metabolism > Glycan biosynthesis and metabolism

[UDP-MurNAc biosynthesis, Fru-6P => UDP-MurNAc (module M00995, complete in this genome)]
Step 1: D-Fructose 6-phosphate => D-Glucosamine 6-phosphate. L-Glutamine + D-Fructose 6-phosphate <=> L-Glutamate + D-Glucosamine 6-phosphate (R00768, EC 2.6.1.16). Catalysed by glutamine---fructose-6-phosphate transaminase (isomerizing): glmS (FRD00_15145).
Step 2: D-Glucosamine 6-phosphate <=> alpha-D-Glucosamine 1-phosphate. alpha-D-Glucosamine 1-phosphate <=> D-Glucosamine 6-phosphate (R02060, EC 5.4.2.10). Catalysed by phosphoglucosamine mutase: FRD00_03470.
Step 3: alpha-D-Glucosamine 1-phosphate => N-Acetyl-alpha-D-glucosamine 1-phosphate. Acetyl-CoA + alpha-D-Glucosamine 1-phosphate <=> CoA + N-Acetyl-alpha-D-glucosamine 1-phosphate (R05332, EC 2.3.1.157). Catalysed by bifunctional UDP-N-acetylglucosamine pyrophosphorylase / glucosamine-1-phosphate N-acetyltransferase: glmU (FRD00_17340).
Step 4: N-Acetyl-alpha-D-glucosamine 1-phosphate => UDP-N-acetyl-alpha-D-glucosamine. UTP + N-Acetyl-alpha-D-glucosamine 1-phosphate <=> Diphosphate + UDP-N-acetyl-alpha-D-glucosamine (R00416, EC 2.7.7.23). Catalysed by bifunctional UDP-N-acetylglucosamine pyrophosphorylase / glucosamine-1-phosphate N-acetyltransferase: glmU.
Step 5: UDP-N-acetyl-alpha-D-glucosamine => UDP-N-acetyl-3-(1-carboxyvinyl)-D-glucosamine. Phosphoenolpyruvate + UDP-N-acetyl-alpha-D-glucosamine <=> UDP-N-acetyl-3-(1-carboxyvinyl)-D-glucosamine + Orthophosphate (R00660, EC 2.5.1.7). Catalysed by UDP-N-acetylglucosamine 1-carboxyvinyltransferase: murA (FRD00_21835).
Step 6: UDP-N-acetyl-3-(1-carboxyvinyl)-D-glucosamine => UDP-N-acetylmuramate. UDP-N-acetylmuramate + NAD+ <=> UDP-N-acetyl-3-(1-carboxyvinyl)-D-glucosamine + NADH + H+ (R03191, EC 1.3.1.98). Catalysed by UDP-N-acetylmuramate dehydrogenase: murB (FRD00_29695). Alternatively: UDP-N-acetylmuramate + NADP+ <=> UDP-N-acetyl-3-(1-carboxyvinyl)-D-glucosamine + NADPH + H+ (R03192, EC 1.3.1.98). Catalysed by UDP-N-acetylmuramate dehydrogenase: murB.

[UDP-Glc biosynthesis, Glc => UDP-Glc (module M00549, complete in this genome)]
Step 1: alpha-D-Glucose => alpha-D-Glucose 6-phosphate. ATP + alpha-D-Glucose <=> ADP + alpha-D-Glucose 6-phosphate (R01786, EC 2.7.1.2). Catalysed by glucokinase: FRD00_15035.
Step 2: alpha-D-Glucose 6-phosphate <=> D-Glucose 1-phosphate. D-Glucose 1-phosphate <=> alpha-D-Glucose 6-phosphate (R00959, EC 5.4.2.2). Catalysed by phosphomannomutase / phosphoglucomutase: FRD00_18935.
Step 3: D-Glucose 1-phosphate <=> UDP-glucose. UTP + D-Glucose 1-phosphate <=> Diphosphate + UDP-glucose (R00289, EC 2.7.7.9). Catalysed by UTP--glucose-1-phosphate uridylyltransferase: galU (FRD00_03735), FRD00_03825.

[GDP-Man biosynthesis, Fru-6P => GDP-Man (module M01000, complete in this genome)]
Step 1: D-Fructose 6-phosphate <=> D-Mannose 6-phosphate. D-Mannose 6-phosphate <=> D-Fructose 6-phosphate (R00772, EC 5.3.1.8). Catalysed by mannose-6-phosphate isomerase: FRD00_24290.
Step 2: D-Mannose 6-phosphate <=> D-Mannose 1-phosphate (R01818, EC 5.4.2.8). Catalysed by phosphomannomutase / phosphoglucomutase: FRD00_18935.
Step 3: D-Mannose 1-phosphate <=> GDP-mannose. GTP + D-Mannose 1-phosphate <=> Diphosphate + GDP-mannose (R00885, EC 2.7.7.13). Catalysed by mannose-1-phosphate guanylyltransferase: FRD00_00250; mannose-1-phosphate guanylyltransferase: FRD00_00365.

[UDP-Xyl/L-Ara biosynthesis, UDP-Glc => UDP-Xyl => UDP-L-Ala (module M00997, partly present)]
Step 1: UDP-glucose => UDP-glucuronate. UDP-glucose + H2O + 2 NAD+ <=> UDP-glucuronate + 2 NADH + 2 H+ (R00286, EC 1.1.1.22). Catalysed by UDPglucose 6-dehydrogenase: FRD00_18905.
Step 2: UDP-glucuronate => UDP-D-xylose. UDP-glucuronate <=> UDP-D-xylose + CO2 (R01384, EC 4.1.1.35). Catalysed by UDP-glucuronate decarboxylase: FRD00_19565.
Step 3: UDP-D-xylose <=> UDP-L-arabinose. Reaction R01473. No gene is listed for this step.

[Further reactions]
N-Acetylmuramate => N-Acetylmuramic acid alpha-1-phosphate. N-Acetylmuramate + ATP <=> N-Acetylmuramic acid alpha-1-phosphate + ADP (R11024, EC 2.7.1.221). Catalysed by N-acetylmuramate 1-kinase: FRD00_09300.
alpha-D-Galactose 1-phosphate <=> UDP-alpha-D-galactose. UDP-glucose + alpha-D-Galactose 1-phosphate <=> D-Glucose 1-phosphate + UDP-alpha-D-galactose (R00955, EC 2.7.7.12). Catalysed by UDPglucose--hexose-1-phosphate uridylyltransferase: galT (FRD00_02935).
UDP-glucose <=> UDP-alpha-D-galactose (R00291, EC 5.1.3.2). Catalysed by UDP-glucose 4-epimerase: FRD00_00165, FRD00_18070, galE (FRD00_28640).
UDP-N-acetyl-alpha-D-glucosamine <=> UDP-N-acetyl-D-galactosamine (R00418, EC 5.1.3.7). Catalysed by UDP-N-acetylglucosamine/UDP-N-acetyl-alpha-D-glucosaminouronate 4-epimerase: FRD00_15575.
UDP-N-acetyl-alpha-D-glucosamine <=> UDP-N-acetyl-D-mannosamine (R00420, EC 5.1.3.14). Catalysed by UDP-N-acetylglucosamine 2-epimerase (non-hydrolysing): FRD00_13335.
N-Acetyl-D-glucosamine => N-Acetyl-alpha-D-glucosamine 1-phosphate. N-Acetyl-D-glucosamine + ATP <=> N-Acetyl-alpha-D-glucosamine 1-phosphate + ADP (R08968, EC 2.7.1.162, 2.7.1.-). Catalysed by N-acetylmuramate 1-kinase: FRD00_09300.
Chitobiose => N-Acetyl-D-glucosamine. Chitobiose + H2O <=> 2 N-Acetyl-D-glucosamine (R00022, EC 3.2.1.52). Catalysed by beta-N-acetylhexosaminidase: nagZ (FRD00_04570).
alpha-D-Glucose 6-phosphate <=> beta-D-Fructose 6-phosphate (R02740, EC 5.3.1.9). Catalysed by glucose-6-phosphate isomerase: FRD00_28280.
alpha-D-Glucose 6-phosphate <=> D-Fructose 6-phosphate (R13199, EC 5.3.1.9). Catalysed by glucose-6-phosphate isomerase: FRD00_28280.
D-Glucose 1-phosphate <=> ADP-glucose. ATP + D-Glucose 1-phosphate <=> Diphosphate + ADP-glucose (R00948, EC 2.7.7.27). Catalysed by glucose-1-phosphate adenylyltransferase: glgC (FRD00_04950).
D-Glucose 1-phosphate => dTDP-glucose. dTTP + D-Glucose 1-phosphate <=> Diphosphate + dTDP-glucose (R02328, EC 2.7.7.24). Catalysed by glucose-1-phosphate thymidylyltransferase: rfbA (FRD00_13310).
D-Fructose => D-Fructose 6-phosphate. ATP + D-Fructose <=> ADP + D-Fructose 6-phosphate (R00760, EC 2.7.1.4). Catalysed by fructokinase: FRD00_20060.

[Compounds on the reference map, across all species]
UDP-glucose; D-Glucose; UDP-N-acetyl-alpha-D-glucosamine; UDP-alpha-D-galactose; D-Fructose 6-phosphate; D-Fructose; GDP-mannose; D-Glucose 1-phosphate; N-Acetyl-D-glucosamine; D-Mannose; UDP-glucuronate; D-Xylose; UDP-D-xylose; D-Glucuronate; UDP-N-acetyl-D-galactosamine; D-Arabinose; L-Arabinose; alpha-D-Glucose; D-Mannose 6-phosphate; GDP-L-fucose; D-Glucosamine; D-Galacturonate; D-Glucosamine 6-phosphate; N-Acetyl-D-glucosamine 6-phosphate; GDP-glucose; alpha-D-Galactose 1-phosphate; Chitin; ADP-glucose; CDP-glucose; UDP-D-galacturonate; D-Mannose 1-phosphate; N-Acetyl-D-mannosamine; alpha-D-Glucose 6-phosphate; Pectin; Chitosan; dTDP-glucose; UDP-L-arabinose; GDP-D-mannuronate; alpha-D-Galactose; L-Fucose; UDP-N-acetylmuramate; N-Acetyl-D-galactosamine; UDP-N-acetyl-D-mannosamine; UDP-apiose; Chitobiose; D-Galactosamine; GDP-L-galactose; 1,4-beta-D-Xylan; Arabinan; N-Acetylmuramate; L-Fucose 1-phosphate; UDP-alpha-D-galactofuranose; alpha-D-Xylose 1-phosphate; beta-L-Arabinose 1-phosphate; 1-Phospho-alpha-D-galacturonate; N-Acetyl-D-mannosamine 6-phosphate; N-Acetyl-alpha-D-glucosamine 1-phosphate; UDP-N-acetyl-3-(1-carboxyvinyl)-D-glucosamine; D-Glucuronate 1-phosphate; D-Glucosaminide; alpha-D-Glucosamine 1-phosphate; N-Acetyl-D-galactosamine 6-phosphate; D-Galactosamine 6-phosphate; UDP-6-sulfoquinovose; GDP-L-gulose; alpha-D-Arabinopyranose 1-phosphate; N-Acetylmuramic acid 6-phosphate; GDP-D-arabinopyranose; N-Acetyl-alpha-D-galactosamine 1-phosphate; UDP-L-arabinofuranose; 1,6-Anhydro-N-acetyl-beta-muramate; N-Acetylmuramic acid alpha-1-phosphate; alpha-D-Galactosamine 1-phosphate

[Modules complete in this genome]
UDP-Glc biosynthesis, Glc => UDP-Glc (M00549)
UDP-GlcNAc biosynthesis, prokaryotes, Fru-6P => UDP-GlcNAc (M00909)
UDP-MurNAc biosynthesis, Fru-6P => UDP-MurNAc (M00995)
GDP-Man biosynthesis, Fru-6P => GDP-Man (M01000)

[Related pathways]
Glycolysis / Gluconeogenesis; Pentose and glucuronate interconversions; Fructose and mannose metabolism; Galactose metabolism; Ascorbate and aldarate metabolism; Starch and sucrose metabolism; Streptomycin biosynthesis; Polyketide sugar unit biosynthesis; Acarbose and validamycin biosynthesis; Biosynthesis of various nucleotide sugars; Peptidoglycan biosynthesis
